Tetrahydrobiopterin biosynthesis in Armadillidium nasatum

Class: Cofactor biosynthesis. Proteins placed by automatic annotation (unreviewed entries).

Other members. Genes: pts (Anas_07802, A0A5N5SJP9)
